One subsystem of KBase model GCF_000941075.1, a genome-scale metabolic model of Mesomycoplasma dispar: 13 reactions.
The model file names no subsystems; reactions are grouped by the subsystem or pathway that their identifiers have in BiGG, VMH, KEGG or MetaCyc, so a group may be only a fragment of its pathway.

reaction | equation | compartment | EC | gene rule | PMID
rxn03397_c0 | S-Adenosyl-L-methionine + 2-Octaprenyl-6-methoxy-1,4-benzoquinone => S-Adenosyl-homocysteine + H+ + 2-Octaprenyl-3-methyl-6-methoxy-1,4-benzoquinone | cytosol | 2.1.1.201 | - | -
2-Octaprenyl-3-methyl-6-methoxy-1,4-benzoquinone ,NADPH2:oxygen oxidoreductase | NADPH + O2 + H+ + 2-Octaprenyl-3-methyl-6-methoxy-1,4-benzoquinone => H2O + NADP + 2-Octaprenyl-3-methyl-5-hydroxy-6-methoxy-1,4-benzoquinone | cytosol | 1.14.13.- | - | -
3-demethylubiquinone-9 3-o-methyltransferase | S-Adenosyl-L-methionine + 2-Octaprenyl-3-methyl-5-hydroxy-6-methoxy-1,4-benzoquinone => S-Adenosyl-homocysteine + H+ + Ubiquinone-8 | cytosol | 2.1.1.64 | - | -
S-adenosyl-L-methionine:3-(all-trans-octaprenyl)benzene-1,2-diol 2-O-methyltransferase | S-Adenosyl-L-methionine + 2-Octaprenyl-6-hydroxyphenol => S-Adenosyl-homocysteine + H+ + 2-Octaprenyl-6-methoxyphenol | cytosol | 2.1.1.222 | - | -
(1R,6R)-6-hydroxy-2-succinylcyclohexa-2,4-diene-1-carboxylate hydrolyase (2-succinylbenzoate-forming) | SHCHC => H2O + Succinylbenzoate | cytosol | 4.2.1.113 | - | -
O-Succinylbenzoate:CoA ligase (AMP-forming) | ATP + CoA + Succinylbenzoate => PPi + AMP + H+ + Succinylbenzoyl-CoA | cytosol | 6.2.1.26 | - | -
O-Succinylbenzoyl-CoA 1,4-dihydroxy-2-naphthoate-lyase | Succinylbenzoyl-CoA => CoA + 1-4-Dihydroxy-2-naphthoate | cytosol | 4.1.3.36 | - | -
4-Coumarate:CoA ligase (AMP-forming) | PPi + AMP + H+ + 4-Coumaroyl-CoA => ATP + CoA + 4-Coumarate | cytosol | 6.2.1.12 | - | -
trans-cinnamate,NADPH:oxygen oxidoreductase (4-hydroxylating) | H2O + NADP + 4-Coumarate => NADPH + O2 + H+ + (E)-Cinnamate | cytosol | 1.14.13.11 | - | -
chorismate pyruvate-lyase (4-hydroxybenzoate-forming) | Pyruvate + 4-Hydroxybenzoate => Chorismate | cytosol | 4.1.3.40 | - | -
Chorismate hydroxymutase | Chorismate => Isochorismate | cytosol | 5.4.4.2, 5.4.99.6 | - | -
all-trans-octaprenyl-diphosphate:4-hydroxybenzoate 3-octaprenyltransferase | 4-Hydroxybenzoate + Farnesylfarnesylgeraniol => PPi + H+ + 3-Octaprenyl-4-hydroxybenzoate | cytosol | 2.5.1.-, 2.5.1.39 | - | -
3-octaprenyl-4-hydroxybenzoate carboxy-lyase | H+ + 3-Octaprenyl-4-hydroxybenzoate => CO2 + 2-Octaprenylphenol | cytosol | 4.1.1.- | - | -

Subsystem: Ubiquinone and other terpenoid-quinone biosynthesis